Organism: Shewanella livingstonensis. Proteins placed by automatic annotation (unreviewed entries).

Sub-pathway: 2-amino-4-hydroxy-6-hydroxymethyl-7,8-dihydropteridine diphosphate from 7,8-dihydroneopterin triphosphate
Step 3 of 4: dihydroneopterin aldolase (EC 4.1.2.25); 7,8-dihydroneopterin epimerase (EC 5.1.99.8). Genes: folB (EGC82_17130, A0A3G8LZN9)
  7,8-dihydroneopterin = 6-hydroxymethyl-7,8-dihydropterin + glycolaldehyde [RHEA:10540]
  7,8-dihydroneopterin = 7,8-dihydromonapterin [RHEA:45328]

Sub-pathway: 7,8-dihydrofolate from 2-amino-4-hydroxy-6-hydroxymethyl-7,8-dihydropteridine diphosphate and 4-aminobenzoate
Step 1 of 2: dihydropteroate synthase (EC 2.5.1.15). Genes: folP (EGC82_06605, A0A3G8LSP2)
  (7,8-dihydropterin-6-yl)methyl diphosphate + 4-aminobenzoate = 7,8-dihydropteroate + diphosphate [RHEA:19949]
Step 2 of 2: tetrahydrofolate synthase (EC 6.3.2.17); dihydrofolate synthase (EC 6.3.2.12). Genes: EGC82_14330 (A0A3G8LW22)
  (6S)-5,6,7,8-tetrahydrofolyl-(gamma-L-Glu)(n) + L-glutamate + ATP = (6S)-5,6,7,8-tetrahydrofolyl-(gamma-L-Glu)(n+1) + ADP + phosphate + H(+) [RHEA:10580]
  7,8-dihydropteroate + L-glutamate + ATP = 7,8-dihydrofolate + ADP + phosphate + H(+) [RHEA:23584]
  10-formyltetrahydrofolyl-(gamma-L-Glu)(n) + L-glutamate + ATP = 10-formyltetrahydrofolyl-(gamma-L-Glu)(n+1) + ADP + phosphate + H(+) [RHEA:51904]
  (6R)-5,10-methylenetetrahydrofolyl-(gamma-L-Glu)(n) + L-glutamate + ATP = (6R)-5,10-methylenetetrahydrofolyl-(gamma-L-Glu)(n+1) + ADP + phosphate + H(+) [RHEA:51912]

Sub-pathway: 5,6,7,8-tetrahydrofolate from 7,8-dihydrofolate
Step 1 of 1: dihydrofolate reductase (EC 1.5.1.3). Genes: EGC82_17515 (A0A3G8LXC7)
  (6S)-5,6,7,8-tetrahydrofolate + NADP(+) = 7,8-dihydrofolate + NADPH + H(+) [RHEA:15009]

Not placed at a step:
Other members. Genes: folK (EGC82_17125, A0A3G8LXH0), folK (EGC82_18710, A0A3G8LY34)

Pathway: tetrahydrofolate biosynthesis (cofactor biosynthesis) in Shewanella livingstonensis.
